Organism: Caenibius tardaugens NBRC 16725. Proteins placed by automatic annotation (unreviewed entries).

Sub-pathway: succinyl-CoA from propanoyl-CoA
Step 1 of 3: propionyl-CoA carboxylase (EC 6.4.1.3). Genes: pccA (NT2_02_04890, U2YJ41)
  propanoyl-CoA + hydrogencarbonate + ATP = (S)-methylmalonyl-CoA + ADP + phosphate + H(+) [RHEA:23720]

Pathway: propanoyl-CoA degradation (metabolic intermediate metabolism) in Caenibius tardaugens NBRC 16725.
